Organism: Pseudomonas rhizosphaerae. Proteins placed by automatic annotation (unreviewed entries).

Member: anhydro-N-acetylmuramic acid kinase (EC 2.7.1.170). Genes: anmK (LT40_18535, A0A089YXV9)
  1,6-anhydro-N-acetyl-beta-muramate + ATP + H2O = N-acetyl-D-muramate 6-phosphate + ADP + H(+) [RHEA:24952]
Member: UDP-N-acetylmuramate L-alanyl-gamma-D-glutamyl-meso-2,6-diaminoheptanedioate ligase (EC 6.3.2.45). Genes: mpl (LT40_19055, A0A089Z0W8)
  UDP-N-acetyl-alpha-D-muramate + L-alanyl-gamma-D-glutamyl-meso-2,6-diaminopimelate + ATP = UDP-N-acetyl-alpha-D-muramoyl-L-alanyl-gamma-D-glutamyl-meso-2,6-diaminopimelate + ADP + phosphate + H(+) [RHEA:29563]
Other members. Genes: nagZ (LT40_07425, A0A089YS64)

Pathway: peptidoglycan recycling (cell wall biogenesis) in Pseudomonas rhizosphaerae.
